Lipopolysaccharide biosynthesis - Paracidovorax avenae
KEGG pathway aaa00540
Organism: Paracidovorax avenae (Prokaryotes > Bacteria > Betaproteobacteria > Paracidovorax)
Derived from the reference map by orthology, which does not show that the pathway is active here.
Class: Metabolism > Glycan biosynthesis and metabolism

KDO2-lipid A biosynthesis, Raetz pathway, LpxL-LpxM type (module M00060, partly present)
1. UDP-N-acetyl-alpha-D-glucosamine => UDP-3-O-(3-hydroxytetradecanoyl)-N-acetylglucosamine. (3R)-3-Hydroxytetradecanoyl-[acyl-carrier protein] + UDP-N-acetyl-alpha-D-glucosamine <=> Acyl-carrier protein + UDP-3-O-(3-hydroxytetradecanoyl)-N-acetylglucosamine (R04567, EC 2.3.1.129). Catalysed by UDP-N-acetylglucosamine acyltransferase: Acav_1772.
2. UDP-3-O-(3-hydroxytetradecanoyl)-N-acetylglucosamine => UDP-3-O-(3-hydroxytetradecanoyl)-D-glucosamine. UDP-3-O-(3-hydroxytetradecanoyl)-N-acetylglucosamine + H2O <=> UDP-3-O-(3-hydroxytetradecanoyl)-D-glucosamine + Acetate (R04587, EC 3.5.1.108). Catalysed by UDP-3-O-[3-hydroxymyristoyl] N-acetylglucosamine deacetylase: Acav_0758.
3. UDP-3-O-(3-hydroxytetradecanoyl)-D-glucosamine => UDP-2,3-bis(3-hydroxytetradecanoyl)glucosamine. UDP-3-O-(3-hydroxytetradecanoyl)-D-glucosamine + (3R)-3-Hydroxytetradecanoyl-[acyl-carrier protein] <=> UDP-2,3-bis(3-hydroxytetradecanoyl)glucosamine + Acyl-carrier protein (R04550, EC 2.3.1.191). Catalysed by UDP-3-O-[3-hydroxymyristoyl] glucosamine N-acyltransferase: Acav_1770.
4. UDP-2,3-bis(3-hydroxytetradecanoyl)glucosamine => Lipid X. UDP-2,3-bis(3-hydroxytetradecanoyl)glucosamine + H2O <=> UMP + Lipid X (R04549, EC 3.6.1.54). Catalysed by UDP-2,3-diacylglucosamine hydrolase: Acav_2815.
5. UDP-2,3-bis(3-hydroxytetradecanoyl)glucosamine + Lipid X => Lipid A disaccharide. UDP-2,3-bis(3-hydroxytetradecanoyl)glucosamine + Lipid X <=> UDP + Lipid A disaccharide (R04606, EC 2.4.1.182). Catalysed by lipid-A-disaccharide synthase: Acav_1773.
6. Lipid A disaccharide => 2,3,2'3'-Tetrakis(3-hydroxytetradecanoyl)-D-glucosaminyl-1,6-beta-D-glucosamine 1,4'-bisphosphate. ATP + Lipid A disaccharide <=> ADP + 2,3,2'3'-Tetrakis(3-hydroxytetradecanoyl)-D-glucosaminyl-1,6-beta-D-glucosamine 1,4'-bisphosphate (R04657, EC 2.7.1.130). Catalysed by tetraacyldisaccharide 4'-kinase: Acav_2644.
7. 2,3,2'3'-Tetrakis(3-hydroxytetradecanoyl)-D-glucosaminyl-1,6-beta-D-glucosamine 1,4'-bisphosphate => 3-Deoxy-D-manno-octulosonyl-lipid IV(A). 2,3,2'3'-Tetrakis(3-hydroxytetradecanoyl)-D-glucosaminyl-1,6-beta-D-glucosamine 1,4'-bisphosphate + CMP-3-deoxy-D-manno-octulosonate <=> 3-Deoxy-D-manno-octulosonyl-lipid IV(A) + CMP (R04658, EC 2.4.99.12). Catalysed by 3-deoxy-D-manno-octulosonic-acid transferase: Acav_2425.
8. 3-Deoxy-D-manno-octulosonyl-lipid IV(A) => KDO2-lipid IVA. 3-Deoxy-D-manno-octulosonyl-lipid IV(A) + CMP-3-deoxy-D-manno-octulosonate <=> KDO2-lipid IVA + CMP (R05074, EC 2.4.99.13). Catalysed by 3-deoxy-D-manno-octulosonic-acid transferase: Acav_2425.
9. KDO2-lipid IVA => Lauroyl-KDO2-lipid IV(A). Dodecanoyl-[acyl-carrier protein] + KDO2-lipid IVA <=> Lauroyl-KDO2-lipid IV(A) + Acyl-carrier protein (R05146, EC 2.3.1.241). Catalysed by Kdo2-lipid IVA lauroyltransferase/acyltransferase: Acav_0953, Acav_0954.
10. Lauroyl-KDO2-lipid IV(A) => KDO2-lipid A. Reaction R05075. No gene is listed for this step.

Further reactions
- 1-Dephospho-KDO2-lipid A => 1-PEtN-KDO2-lipid A. Phosphatidylethanolamine + 1-Dephospho-KDO2-lipid A <=> Diacylglycerol + 1-PEtN-KDO2-lipid A (R12202, EC 2.7.8.43). Catalysed by lipid A ethanolaminephosphotransferase: Acav_2949, Acav_2628.
- Lipid IVB => Deacyl-lipid IVB. Lipid IVB + H2O <=> Deacyl-lipid IVB + (R)-3-Hydroxymyristic acid (R12198, EC 3.1.1.-). Catalysed by lipid A 3-O-deacylase: Acav_0034.
- 2,3,2'3'-Tetrakis(3-hydroxytetradecanoyl)-D-glucosaminyl-1,6-beta-D-glucosamine 1,4'-bisphosphate => Deacyl-lipid IVA. 2,3,2'3'-Tetrakis(3-hydroxytetradecanoyl)-D-glucosaminyl-1,6-beta-D-glucosamine 1,4'-bisphosphate + H2O <=> Deacyl-lipid IVA + (R)-3-Hydroxymyristic acid (R12199, EC 3.1.1.-). Catalysed by lipid A 3-O-deacylase: Acav_0034.
- KDO2-lipid A => KDO2-lipid A 1-(2-aminoethyl diphosphate). Phosphatidylethanolamine + KDO2-lipid A <=> Diacylglycerol + KDO2-lipid A 1-(2-aminoethyl diphosphate) (R11555, EC 2.7.8.43). Catalysed by lipid A ethanolaminephosphotransferase: Acav_2949, Acav_2628.
- KDO2-lipid A 1-(2-aminoethyl diphosphate) => KDO2-lipid A 1,4'-bis(2-aminoethyl diphosphate). Phosphatidylethanolamine + KDO2-lipid A 1-(2-aminoethyl diphosphate) <=> Diacylglycerol + KDO2-lipid A 1,4'-bis(2-aminoethyl diphosphate) (R11557, EC 2.7.8.43). Catalysed by lipid A ethanolaminephosphotransferase: Acav_2949, Acav_2628.
- D-Arabinose 5-phosphate => 3-Deoxy-D-manno-octulosonate 8-phosphate. 3-Deoxy-D-manno-octulosonate 8-phosphate + Orthophosphate <=> Phosphoenolpyruvate + D-Arabinose 5-phosphate + H2O (R03254, EC 2.5.1.55). Catalysed by 2-dehydro-3-deoxyphosphooctonate aldolase (KDO 8-P synthase): Acav_1343.
- 3-Deoxy-D-manno-octulosonate 8-phosphate => 3-Deoxy-D-manno-octulosonate. 3-Deoxy-D-manno-octulosonate 8-phosphate + H2O <=> 3-Deoxy-D-manno-octulosonate + Orthophosphate (R03350, EC 3.1.3.45). Catalysed by 3-deoxy-D-manno-octulosonate 8-phosphate phosphatase (KDO 8-P phosphatase): Acav_4776.
- 3-Deoxy-D-manno-octulosonate => CMP-3-deoxy-D-manno-octulosonate. CTP + 3-Deoxy-D-manno-octulosonate <=> Diphosphate + CMP-3-deoxy-D-manno-octulosonate (R03351, EC 2.7.7.38). Catalysed by 3-deoxy-manno-octulosonate cytidylyltransferase (CMP-KDO synthetase): Acav_2646.
- Sedoheptulose 7-phosphate <=> D-glycero-beta-D-manno-Heptose 7-phosphate (R05645, EC 5.3.1.28). Catalysed by D-sedoheptulose 7-phosphate isomerase: Acav_0602.
- D-glycero-beta-D-manno-Heptose 1,7-bisphosphate => D-glycero-beta-D-manno-Heptose 1-phosphate. D-glycero-beta-D-manno-Heptose 1,7-bisphosphate + H2O <=> D-glycero-beta-D-manno-Heptose 1-phosphate + Orthophosphate (R05647, EC 3.1.3.82). Catalysed by D-glycero-D-manno-heptose 1,7-bisphosphate phosphatase: Acav_4045.
- Sedoheptulose 7-phosphate <=> D-glycero-alpha-D-manno-Heptose 7-phosphate (R09769, EC 5.3.1.28). Catalysed by D-sedoheptulose 7-phosphate isomerase: Acav_0602.
- D-glycero-alpha-D-manno-Heptose 1,7-bisphosphate => D-glycero-alpha-D-manno-Heptose 1-phosphate. D-glycero-alpha-D-manno-Heptose 1,7-bisphosphate + H2O <=> D-glycero-alpha-D-manno-Heptose 1-phosphate + Orthophosphate (R09771, EC 3.1.3.83). Catalysed by D-glycero-D-manno-heptose 1,7-bisphosphate phosphatase: Acav_4045.
- Octadecanoyl-[acyl-carrier protein] + H. pylori KDO2-lipid IVA <=> Stearoyl-KDO2-lipid IVA + Acyl-carrier protein (R12193, EC 2.3.1.-). Catalysed by Kdo2-lipid IVA lauroyltransferase/acyltransferase: Acav_0953, Acav_0954.
- D-Arabinose 5-phosphate <=> D-Ribulose 5-phosphate (R01530, EC 5.3.1.13). Catalysed by arabinose-5-phosphate isomerase: Acav_4777.
- 3-Deoxy-D-manno-octulosonyl-lipid IV(A) + CMP-3-deoxy-D-manno-octulosonate <=> Di[3-deoxy-D-manno-octulosonyl]-lipid IV(A) + CMP (R06285, EC 2.4.99.13). Catalysed by 3-deoxy-D-manno-octulosonic-acid transferase: Acav_2425.

Other genes on the map
- Acav_4540: sulfatase [K19353; EC 2.7.8.-]
- Acav_0324: O-antigen polymerase [K02847; EC 2.4.99.26]
